Cholesterol metabolism in Pseudomonas massiliensis DSM 29075
Subsystem of AGORA2 Pseudomonas massiliensis DSM 29075, a genome-scale metabolic model of Pseudomonas massiliensis DSM 29075, version 2.01. It holds 4 reactions and 3 genes.
Reactions are grouped by the subsystem they have in other AGORA2 strains.

reaction | equation | compartment | EC | gene rule | PMID
Dimethylallyltranstransferase | Dimethylallyl diphosphate + Isopentenyl diphosphate => Geranyl diphosphate + Diphosphate | cytoplasm | 2.5.1.1 | - | -
Geranyltranstransferase | Geranyl diphosphate + Isopentenyl diphosphate => Farnesyl diphosphate + Diphosphate | cytoplasm | 2.5.1.10 | BN1188_RS11090 | -
Farnesyltranstransferase | Farnesyl diphosphate + Isopentenyl diphosphate => 2-trans,6-trans,10-trans-geranylgeranyl diphosphate(3-) + Diphosphate | cytoplasm | 2.5.1.29 | BN1188_RS19055 | -
Farnesyltranstransferase (Trans, Trans, Cis-Geranylgeranyl Diphosphate-Generating) | Farnesyl diphosphate + Isopentenyl diphosphate => Diphosphate + trans,trans,cis-Geranylgeranyl diphosphate | cytoplasm | 2.5.1.- | BN1188_RS09390 | -